MapMan bin: Protein modification > glycosylation > N-linked glycosylation > DPMS dolichol-phosphate-mannose synthase complex > membrane-anchor component DPMS2
Species: Cucumis sativus L.
Database: MapMan bin assignment (PLAZA 5.0)
Identifier: 18.1.1.2.2
Parent bin: Protein modification > glycosylation > N-linked glycosylation > DPMS dolichol-phosphate-mannose synthase complex

Genes assigned to this bin (1):
- CsaV3_3G001440
